Organism: Listeria fleischmannii 1991. Proteins placed by automatic annotation (unreviewed entries).

Sub-pathway: 1,4-dihydroxy-2-naphthoate from chorismate
Step 2 of 7: 2-succinyl-5-enolpyruvyl-6-hydroxy-3-cyclohexene-1-carboxylic-acid synthase (EC 2.2.1.9). Genes: menD (X560_0808, A0A0J8GDF7)
  isochorismate + 2-oxoglutarate + H(+) = 5-enolpyruvoyl-6-hydroxy-2-succinyl-cyclohex-3-ene-1-carboxylate + CO2 [RHEA:25593]
Step 3 of 7: 2-succinyl-6-hydroxy-2,4-cyclohexadiene-1-carboxylate synthase (EC 4.2.99.20). Genes: menH (X560_0807, A0A0J8GI75)
  5-enolpyruvoyl-6-hydroxy-2-succinyl-cyclohex-3-ene-1-carboxylate = (1R,6R)-6-hydroxy-2-succinyl-cyclohexa-2,4-diene-1-carboxylate + pyruvate [RHEA:25597]
Step 4 of 7: o-succinylbenzoate synthase (EC 4.2.1.113). Genes: menC (X560_1550, A0A0J8GAR1)
  (1R,6R)-6-hydroxy-2-succinyl-cyclohexa-2,4-diene-1-carboxylate = 2-succinylbenzoate + H2O [RHEA:10196]
Step 5 of 7: o-succinylbenzoate--CoA ligase (EC 6.2.1.26). Genes: menE (X560_0805, A0A0J8GDD6)
  2-succinylbenzoate + ATP + CoA = 2-succinylbenzoyl-CoA + AMP + diphosphate [RHEA:17009]
Step 6 of 7: 1,4-dihydroxy-2-naphthoyl-CoA synthase (EC 4.1.3.36). Genes: menB (X560_0806, A0A0J8GIW6)
  2-succinylbenzoyl-CoA + H(+) = 1,4-dihydroxy-2-naphthoyl-CoA + H2O [RHEA:26562]

Pathway: 1,4-dihydroxy-2-naphthoate biosynthesis (quinol/quinone metabolism) in Listeria fleischmannii 1991.
